Ubiquinone biosynthesis in Momordica charantia

Class: Cofactor biosynthesis. Proteins placed by automatic annotation (unreviewed entries).

Member: 2-methoxy-6-polyprenyl-1,4-benzoquinol methylase (EC 2.1.1.201). Genes: LOC111024664 (A0A6J1DUU5)
  a 2-methoxy-6-(all-trans-polyprenyl)benzene-1,4-diol + S-adenosyl-L-methionine = a 5-methoxy-2-methyl-3-(all-trans-polyprenyl)benzene-1,4-diol + S-adenosyl-L-homocysteine + H(+) [RHEA:28286]
Member: 3-demethylubiquinol 3-O-methyltransferase (EC 2.1.1.64); polyprenyldihydroxybenzoate methyltransferase (EC 2.1.1.114). Genes: LOC111018122 (A0A6J1D8W9)
  a 3-demethylubiquinol + S-adenosyl-L-methionine = a ubiquinol + S-adenosyl-L-homocysteine + H(+) [RHEA:44380]
  a 3-demethylubiquinone + S-adenosyl-L-methionine = a ubiquinone + S-adenosyl-L-homocysteine [RHEA:81215]
  a 3,4-dihydroxy-5-(all-trans-polyprenyl)benzoate + S-adenosyl-L-methionine = a 4-hydroxy-3-methoxy-5-(all-trans-polyprenyl)benzoate + S-adenosyl-L-homocysteine + H(+) [RHEA:44452]
Member: 4-hydroxybenzoate polyprenyltransferase (EC 2.5.1.39). Genes: LOC111020727 (A0A6J1DGS6)
  an all-trans-polyprenyl diphosphate + 4-hydroxybenzoate = a 4-hydroxy-3-(all-trans-polyprenyl)benzoate + diphosphate [RHEA:44504]
Member: 4-hydroxy-3-methoxy-5-polyprenylbenzoate decarboxylase (EC 4.1.1.130). Genes: LOC111004907 (A0A6J1BQN4)
  a 4-hydroxy-3-methoxy-5-(all-trans-polyprenyl)benzoate + H(+) = a 2-methoxy-6-(all-trans-polyprenyl)phenol + CO2 [RHEA:81179]
Member: 2-methoxy-6-polyprenylphenol 4-hydroxylase (EC 1.14.15.46); 4-hydroxy-3-polyprenylbenzoate 5-hydroxylase (EC 1.14.15.45). Genes: LOC111008170 (A0A6J1C3Z0)
  a 2-methoxy-6-(all-trans-polyprenyl)phenol + 2 reduced [2Fe-2S]-[ferredoxin] + O2 + 2 H(+) = a 2-methoxy-6-(all-trans-polyprenyl)benzene-1,4-diol + 2 oxidized [2Fe-2S]-[ferredoxin] + H2O [RHEA:81183]
  a 4-hydroxy-3-(all-trans-polyprenyl)benzoate + 2 reduced [2Fe-2S]-[ferredoxin] + O2 + 2 H(+) = a 3,4-dihydroxy-5-(all-trans-polyprenyl)benzoate + 2 oxidized [2Fe-2S]-[ferredoxin] + H2O [RHEA:81195]
Other members. Genes: LOC111016594 (A0A6J1D0Z1)
